Pathway: Glycine, serine and threonine metabolism - Pseudarthrobacter sp. NIBRBAC000502771
KEGG pathway psni00260
Organism: Pseudarthrobacter sp. NIBRBAC000502771 (Prokaryotes > Bacteria > Actinomycetota > Pseudarthrobacter)
Derived from the reference map by orthology, which does not show that the pathway is active here.
Class: Metabolism > Amino acid metabolism

Serine is derived from 3-phospho-D-glycerate, an intermediate of glycolysis, and glycine is derived from serine. Threonine is an essential amino acid, which animals cannot synthesize. In bacteria and plants, threonine is derived from aspartate.

## Threonine biosynthesis, aspartate => homoserine => threonine (module M00018, complete in this genome)
Step 1: L-Aspartate => 4-Phospho-L-aspartate. ATP + L-Aspartate <=> ADP + 4-Phospho-L-aspartate (R00480, EC 2.7.2.4). Catalysed by aspartate kinase: NIBR502771_01940.
Step 2: 4-Phospho-L-aspartate => L-Aspartate 4-semialdehyde. L-Aspartate 4-semialdehyde + Orthophosphate + NADP+ <=> 4-Phospho-L-aspartate + NADPH + H+ (R02291, EC 1.2.1.11). Catalysed by aspartate-semialdehyde dehydrogenase: asd (NIBR502771_10620).
Step 3: L-Aspartate 4-semialdehyde <=> L-Homoserine. L-Homoserine + NAD+ <=> L-Aspartate 4-semialdehyde + NADH + H+ (R01773, EC 1.1.1.3). Catalysed by homoserine dehydrogenase: NIBR502771_04600, NIBR502771_12550. Alternatively: L-Homoserine + NADP+ <=> L-Aspartate 4-semialdehyde + NADPH + H+ (R01775, EC 1.1.1.3). Catalysed by homoserine dehydrogenase: NIBR502771_04600, NIBR502771_12550.
Step 4: L-Homoserine => O-Phospho-L-homoserine. ATP + L-Homoserine <=> ADP + O-Phospho-L-homoserine (R01771, EC 2.7.1.39). Catalysed by homoserine kinase: NIBR502771_12560.
Step 5: O-Phospho-L-homoserine => L-Threonine. O-Phospho-L-homoserine + H2O <=> L-Threonine + Orthophosphate (R01466, EC 4.2.3.1). Catalysed by threonine synthase: NIBR502771_12555.

## Betaine degradation, bacteria, betaine => pyruvate (module M00975, complete in this genome)
Step 1: Betaine => N,N-Dimethylglycine. Betaine + NADH + H+ + Oxygen <=> N,N-Dimethylglycine + NAD+ + Formaldehyde + H2O (R13016, EC 1.14.13.251). Catalysed by glycine betaine monooxygenase A: NIBR502771_07410; glycine betaine monooxygenase B: NIBR502771_07415.
Step 2: N,N-Dimethylglycine => Sarcosine. N,N-Dimethylglycine + Tetrahydrofolate + Oxygen <=> Sarcosine + 5,10-Methylenetetrahydrofolate + Hydrogen peroxide (R01564, EC 1.5.3.10). Catalysed by dimethylglycine oxidase: NIBR502771_07425, NIBR502771_07445.
Step 3: Sarcosine => Glycine. Sarcosine + H2O + Oxygen <=> Glycine + Formaldehyde + Hydrogen peroxide (R00610, EC 1.5.3.1). Catalysed by sarcosine oxidase: NIBR502771_06710, NIBR502771_07165; sarcosine oxidase, subunit alpha: NIBR502771_07060; sarcosine oxidase, subunit beta: NIBR502771_07050; sarcosine oxidase, subunit delta: NIBR502771_07055; sarcosine oxidase, subunit gamma: NIBR502771_07065. Alternatively: Sarcosine + Tetrahydrofolate + Oxygen <=> Glycine + 5,10-Methylenetetrahydrofolate + Hydrogen peroxide (R12967, EC 1.5.3.24). Catalysed by sarcosine oxidase, subunit alpha: NIBR502771_07060; sarcosine oxidase, subunit beta: NIBR502771_07050; sarcosine oxidase, subunit delta: NIBR502771_07055; sarcosine oxidase, subunit gamma: NIBR502771_07065.
Step 4: Glycine <=> L-Serine. 5,10-Methylenetetrahydrofolate + Glycine + H2O <=> Tetrahydrofolate + L-Serine (R00945, EC 2.1.2.1). Catalysed by glycine hydroxymethyltransferase: NIBR502771_03015, NIBR502771_07045, NIBR502771_19880.
Step 5: L-Serine => Pyruvate. L-Serine <=> Pyruvate + Ammonia (R00220, EC 4.3.1.17, 4.3.1.19). Catalysed by L-serine dehydratase: NIBR502771_00910, NIBR502771_03020, NIBR502771_07070; threonine dehydratase: NIBR502771_07625, NIBR502771_19645.

## Betaine biosynthesis, choline => betaine (module M00555, complete in this genome)
Step 1: Choline => Betaine aldehyde. Choline + Oxygen <=> Betaine aldehyde + Hydrogen peroxide (R01022, EC 1.1.3.17). Catalysed by choline oxidase: NIBR502771_06600.
Step 2: Betaine aldehyde => Betaine. Betaine aldehyde + NAD+ + H2O <=> Betaine + NADH + 2 H+ (R02565, EC 1.2.1.8). Catalysed by betaine-aldehyde dehydrogenase: NIBR502771_06605, NIBR502771_10280. Alternatively: Betaine aldehyde + NADP+ + H2O <=> Betaine + NADPH + 2 H+ (R02566, EC 1.2.1.8). Catalysed by betaine-aldehyde dehydrogenase: NIBR502771_06605, NIBR502771_10280. Alternatively: Betaine aldehyde + Oxygen + H2O <=> Betaine + Hydrogen peroxide (R08211, EC 1.1.3.17). Catalysed by choline oxidase: NIBR502771_06600.

## Serine biosynthesis, glycerate-3P => serine (module M00020, complete in this genome)
Step 1: 3-Phospho-D-glycerate <=> 3-Phosphonooxypyruvate. 3-Phospho-D-glycerate + NAD+ <=> 3-Phosphonooxypyruvate + NADH + H+ (R01513, EC 1.1.1.95). Catalysed by D-3-phosphoglycerate dehydrogenase / 2-oxoglutarate reductase: NIBR502771_12965.
Step 2: 3-Phosphonooxypyruvate <=> O-Phospho-L-serine. O-Phospho-L-serine + 2-Oxoglutarate <=> 3-Phosphonooxypyruvate + L-Glutamate (R04173, EC 2.6.1.52). Catalysed by phosphoserine aminotransferase: NIBR502771_00790.
Step 3: O-Phospho-L-serine => L-Serine. O-Phospho-L-serine + H2O <=> L-Serine + Orthophosphate (R00582, EC 3.1.3.3). Catalysed by phosphoserine phosphatase: serB (NIBR502771_15125).

## Glycine cleavage system (module M00621, complete in this genome)
Step 1: Glycine + Lipoylprotein <=> [Protein]-S8-aminomethyldihydrolipoyllysine + CO2 (R03425, EC 1.4.4.2). Catalysed by glycine cleavage system P protein (glycine dehydrogenase): gcvP (NIBR502771_00920), gcvP (NIBR502771_03000).
Step 2: [Protein]-S8-aminomethyldihydrolipoyllysine + Tetrahydrofolate <=> Dihydrolipoylprotein + 5,10-Methylenetetrahydrofolate + Ammonia (R04125, EC 2.1.2.10). Catalysed by glycine cleavage system T protein (aminomethyltransferase): gcvT (NIBR502771_00915), gcvT (NIBR502771_03005).
Step 3: Dihydrolipoylprotein => Lipoylprotein. Dihydrolipoylprotein + NAD+ <=> Lipoylprotein + NADH + H+ (R03815, EC 1.8.1.4). Catalysed by dihydrolipoyl dehydrogenase: lpdA (NIBR502771_17500).
Step 4: From the substrate of step 2: Glycine + Tetrahydrofolate => Ammonia + 5,10-Methylenetetrahydrofolate. Glycine + Tetrahydrofolate + NAD+ <=> 5,10-Methylenetetrahydrofolate + Ammonia + CO2 + NADH + H+ (R01221, EC 1.4.1.27). Catalysed by glycine cleavage system P protein (glycine dehydrogenase): gcvP; dihydrolipoyl dehydrogenase: lpdA; glycine cleavage system T protein (aminomethyltransferase): gcvT; glycine cleavage system H protein: gcvH (NIBR502771_03010), gcvH (NIBR502771_17835).

## Further reactions
L-Serine + L-Homocysteine => L-Cystathionine. L-Serine + L-Homocysteine <=> L-Cystathionine + H2O (R01290, EC 4.2.1.22). Catalysed by cystathionine beta-synthase: NIBR502771_10435.
L-Threonine <=> Glycine. L-Threonine <=> Glycine + Acetaldehyde (R00751, EC 4.1.2.48). Catalysed by threonine aldolase: NIBR502771_17240.
Glycine <=> L-2-Amino-3-oxobutanoic acid. Acetyl-CoA + Glycine <=> CoA + L-2-Amino-3-oxobutanoic acid (R00371, EC 2.3.1.29). Catalysed by glycine C-acetyltransferase: NIBR502771_19015.
Aminoacetone => Methylglyoxal. Aminoacetone + H2O + Oxygen <=> Methylglyoxal + Ammonia + Hydrogen peroxide (R02529, EC 1.4.3.21). Catalysed by primary-amine oxidase: NIBR502771_07115.
Creatine => Sarcosine. Creatine + H2O <=> Sarcosine + Urea (R01566, EC 3.5.3.3). Catalysed by creatinase: NIBR502771_07965.
Glycine <=> L-Allothreonine. L-Allothreonine <=> Glycine + Acetaldehyde (R06171, EC 4.1.2.48). Catalysed by threonine aldolase: NIBR502771_17240.
L-Threonine => 2-Oxobutanoate. L-Threonine <=> 2-Oxobutanoate + Ammonia (R00996, EC 4.3.1.19). Catalysed by threonine dehydratase: NIBR502771_07625, NIBR502771_19645.
L-Threonine => L-2-Amino-3-oxobutanoic acid. L-Threonine + NAD+ <=> L-2-Amino-3-oxobutanoic acid + NADH + H+ (R01465, EC 1.1.1.103). Catalysed by threonine 3-dehydrogenase: NIBR502771_19020.
L-Serine => L-Cysteine. L-Serine + Hydrogen sulfide <=> L-Cysteine + H2O (R00891, EC 4.2.1.22). Catalysed by cystathionine beta-synthase: NIBR502771_10435.
L-Serine => L-Tryptophan. L-Serine + Indoleglycerol phosphate <=> L-Tryptophan + D-Glyceraldehyde 3-phosphate + H2O (R02722, EC 4.2.1.20). Catalysed by tryptophan synthase alpha chain: NIBR502771_17035; tryptophan synthase beta chain: trpB (NIBR502771_17040).
D-Glycerate => 2-Phospho-D-glycerate. D-Glycerate + ATP <=> 2-Phospho-D-glycerate + ADP (R08572, EC 2.7.1.165). Catalysed by glycerate 2-kinase: NIBR502771_04210, NIBR502771_04295, NIBR502771_07545.
2-Phospho-D-glycerate <=> 3-Phospho-D-glycerate (R01518, EC 5.4.2.11). Catalysed by 2,3-bisphosphoglycerate-dependent phosphoglycerate mutase: NIBR502771_01155.

## Modules complete in this genome
Serine biosynthesis, glycerate-3P => serine (M00020)
Threonine biosynthesis, aspartate => homoserine => threonine (M00018)
Betaine biosynthesis, choline => betaine (M00555)
Glycine cleavage system (M00621)
Betaine degradation, bacteria, betaine => pyruvate (M00975)
